Transport, extracellular in Roseobacter litoralis Och 149
Subsystem of EMBL GEMs Roseobacter litoralis Och 149, a genome-scale metabolic model of Roseobacter litoralis Och 149. It holds 27 reactions and 16 genes.
The model file names no subsystems; reactions are grouped by the subsystem or pathway that their identifiers have in BiGG, VMH, KEGG or MetaCyc, so a group may be only a fragment of its pathway.

reaction | equation | compartment | EC | gene rule | PMID
Acetaldehyde reversible transport | Acetaldehyde [extracellular space] ⇌ Acetaldehyde [cytosol] | several | - | none (spontaneous) | -
2 oxoglutarate reversible transport via symport | 2-Oxoglutarate [extracellular space] + H+ [extracellular space] ⇌ 2-Oxoglutarate [cytosol] + H+ [cytosol] | several | - | WP_013961782.1 | -
L alanine reversible transport via proton symport | L-Alanine [extracellular space] + H+ [extracellular space] ⇌ L-Alanine [cytosol] + H+ [cytosol] | several | - | WP_013963686.1 | -
Alanine-Sodium symporter | L-Alanine [extracellular space] + Sodium [extracellular space] → L-Alanine [cytosol] + Sodium [cytosol] | several | - | WP_013963686.1 | -
L arganine reversible transport via proton symport | L-Arginine [extracellular space] + H+ [extracellular space] → L-Arginine [cytosol] + H+ [cytosol] | several | - | WP_013959888.1 | -
ARGtiDF | L-Arginine [extracellular space] ⇌ L-Arginine [cytosol] | several | - | WP_013959888.1 | -
Benzoate transport (diffusion) | Benzoate [extracellular space] ⇌ Benzoate [cytosol] | several | - | none (spontaneous) | -
Choline transport via proton symport | Choline [extracellular space] + H+ [extracellular space] ⇌ Choline [cytosol] + H+ [cytosol] | several | - | WP_083825502.1 | -
CO2 transporter via diffusion | CO2 [extracellular space] ⇌ CO2 [cytosol] | several | - | none (spontaneous) | -
Deoxyribose transport via ABC system | ATP [cytosol] + H2O [cytosol] + Deoxyribose [extracellular space] → ADP [cytosol] + H+ [cytosol] + Phosphate [cytosol] + Deoxyribose [cytosol] | several | - | - | -
Ethanolamine transport via diffusion  extracellular | Ethanolamine [extracellular space] ⇌ Ethanolamine [cytosol] | several | - | - | -
L-fucose transport via proton symport | L-Fucose [extracellular space] + H+ [extracellular space] ⇌ L-Fucose [cytosol] + H+ [cytosol] | several | - | - | -
Glycine reversible transport via proton symport | Glycine [extracellular space] + H+ [extracellular space] ⇌ Glycine [cytosol] + H+ [cytosol] | several | - | WP_013963686.1 | -
H2O transport via diffusion | H2O [extracellular space] ⇌ H2O [cytosol] | several | - | WP_013961322.1 (can also be spontaneous) | -
H2St | Hydrogen sulfide [extracellular space] ⇌ Hydrogen sulfide [cytosol] | several | - | none (spontaneous) | -
Potassium reversible transport  via proton symport | H+ [extracellular space] + Potassium [extracellular space] → H+ [cytosol] + Potassium [cytosol] | several | - | WP_013960311.1 or WP_013960985.1 | -
LYStiDF | L-Lysine [extracellular space] ⇌ L-Lysine [cytosol] | several | - | WP_013959888.1 | -
Melibiose transport in via symport | H+ [extracellular space] + Melibiose [extracellular space] → H+ [cytosol] + Melibiose [cytosol] | several | - | - | -
Sodium proton antiporter  HNA is 11 | Sodium [cytosol] + H+ [extracellular space] → H+ [cytosol] + Sodium [extracellular space] | several | - | WP_013962491.1 or WP_013962492.1 or WP_013962493.1 or WP_013962494.1 or WP_013962495.1 or WP_013962496.1 | -
Ammonia reversible transport | Ammonium [extracellular space] ⇌ Ammonium [cytosol] | several | - | WP_013960555.1 (can also be spontaneous) | -
NMN transport via NMN glycohydrolase | H2O [cytosol] + NMN [extracellular space] → H+ [cytosol] + Nicotinamide [cytosol] + Alpha-D-Ribose 5-phosphate [cytosol] | several | 3.2.2.14 | - | -
NO transport (diffusion) | Nitric oxide [extracellular space] ⇌ Nitric oxide [cytosol] | several | - | - | -
O2 transport  diffusion | O2 [extracellular space] ⇌ O2 [cytosol] | several | - | none (spontaneous) | -
Ornithine transport via diffusion | Ornithine [extracellular space] ⇌ Ornithine [cytosol] | several | - | WP_013959888.1 | -
SO4t4 2 | 2 Sodium [extracellular space] + Sulfate [extracellular space] → 2 Sodium [cytosol] + Sulfate [cytosol] | several | - | WP_044025553.1 | -
Spermidine transport out via proton antiport | Spermidine [cytosol] + H+ [extracellular space] → H+ [cytosol] + Spermidine [extracellular space] | several | - | WP_013960467.1 | -
Succinate transport via proton symport | H+ [extracellular space] + Succinate [extracellular space] ⇌ H+ [cytosol] + Succinate [cytosol] | several | - | WP_013961782.1 | -

Genes: WP_013961782.1, WP_013963686.1, WP_013959888.1, WP_083825502.1, WP_013961322.1, WP_013960311.1, WP_013960985.1, WP_013962491.1, WP_013962492.1, WP_013962493.1, WP_013962494.1, WP_013962495.1, WP_013962496.1, WP_013960555.1, WP_044025553.1, WP_013960467.1